Riboflavin metabolism - Bartonella apis
KEGG pathway bapi00740
Organism: Bartonella apis (Prokaryotes > Bacteria > Alphaproteobacteria > Bartonella)
Genes are placed on KEGG's reference pathway by orthology. The organism may not use every step.
Class: Metabolism > Metabolism of cofactors and vitamins

## Riboflavin biosynthesis, plants and bacteria, GTP => riboflavin/FMN/FAD (module M00125, partly present)
Step 1: GTP => 2,5-Diamino-6-(5-phospho-D-ribosylamino)pyrimidin-4(3H)-one. GTP + 4 H2O <=> Formate + 2,5-Diamino-6-(5-phospho-D-ribosylamino)pyrimidin-4(3H)-one + 2 Orthophosphate (R00425, EC 3.5.4.25). Catalysed by 3,4-dihydroxy 2-butanone 4-phosphate synthase / GTP cyclohydrolase II: BBC0122_007060.
Step 2: 2,5-Diamino-6-(5-phospho-D-ribosylamino)pyrimidin-4(3H)-one => 5-Amino-6-(5'-phosphoribosylamino)uracil. 2,5-Diamino-6-(5-phospho-D-ribosylamino)pyrimidin-4(3H)-one + H2O <=> 5-Amino-6-(5'-phosphoribosylamino)uracil + Ammonia (R03459, EC 3.5.4.26). Catalysed by diaminohydroxyphosphoribosylaminopyrimidine deaminase / 5-amino-6-(5-phosphoribosylamino)uracil reductase: BBC0122_010310.
Step 3: 5-Amino-6-(5'-phosphoribosylamino)uracil => 5-Amino-6-(5'-phospho-D-ribitylamino)uracil. 5-Amino-6-(5'-phospho-D-ribitylamino)uracil + NADP+ <=> 5-Amino-6-(5'-phosphoribosylamino)uracil + NADPH + H+ (R03458, EC 1.1.1.193). Catalysed by diaminohydroxyphosphoribosylaminopyrimidine deaminase / 5-amino-6-(5-phosphoribosylamino)uracil reductase: BBC0122_010310.
Step 4: 5-Amino-6-(5'-phospho-D-ribitylamino)uracil => 5-Amino-6-(1-D-ribitylamino)uracil. Reaction R07280. No gene is listed for this step.
Step 5: New starting compound: D-Ribulose 5-phosphate => L-3,4-Dihydroxybutan-2-one 4-phosphate. D-Ribulose 5-phosphate <=> L-3,4-Dihydroxybutan-2-one 4-phosphate + Formate (R07281, EC 4.1.99.12). Catalysed by 3,4-dihydroxy 2-butanone 4-phosphate synthase / GTP cyclohydrolase II: BBC0122_007060.
Step 6: 5-Amino-6-(1-D-ribitylamino)uracil + L-3,4-Dihydroxybutan-2-one 4-phosphate => 6,7-Dimethyl-8-(D-ribityl)lumazine. 5-Amino-6-(1-D-ribitylamino)uracil + L-3,4-Dihydroxybutan-2-one 4-phosphate <=> 6,7-Dimethyl-8-(D-ribityl)lumazine + 2 H2O + Orthophosphate (R04457, EC 2.5.1.78). Catalysed by 6,7-dimethyl-8-ribityllumazine synthase: BBC0122_010330.
Step 7: 6,7-Dimethyl-8-(D-ribityl)lumazine => Riboflavin. 2 6,7-Dimethyl-8-(D-ribityl)lumazine <=> Riboflavin + 5-Amino-6-(1-D-ribitylamino)uracil (R00066, EC 2.5.1.9). Catalysed by riboflavin synthase: BBC0122_010320.
Step 8: Riboflavin => FMN. ATP + Riboflavin <=> ADP + FMN (R00549, EC 2.7.1.26). Catalysed by riboflavin kinase / FMN adenylyltransferase: BBC0122_004980.
Step 9: FMN => FAD. ATP + FMN <=> Diphosphate + FAD (R00161, EC 2.7.7.2). Catalysed by riboflavin kinase / FMN adenylyltransferase: BBC0122_004980.

## Further reactions
* FMN => Riboflavin. FMN + H2O <=> Riboflavin + Orthophosphate (R00548, EC 3.1.3.2). Catalysed by 4-phytase / acid phosphatase: BBC0122_017370; acid phosphatase (class A): BBC0122_006230.
* Reduced FMN => Dimethylbenzimidazole. Reduced FMN + Oxygen <=> Dimethylbenzimidazole + D-Erythrose 4-phosphate + H2O (R09083, EC 1.13.11.79). Catalysed by 5,6-dimethylbenzimidazole synthase: BBC0122_002410.
* FMN => Reduced FMN. Reduced FMN + NADP+ <=> FMN + NADPH + H+ (R05706, EC 1.5.1.38). Catalysed by FMN reductase: BBC0122_019840.
* Prenol => Dimethylallyl phosphate. Prenol + ATP <=> Dimethylallyl phosphate + ADP (R12897, EC 2.7.1.-). Catalysed by hydroxyethylthiazole kinase: BBC0122_013080.
